Two-component system - Caldibacillus thermoamylovorans
KEGG pathway bthv02020
Organism: Caldibacillus thermoamylovorans (Prokaryotes > Bacteria > Bacilli > Caldibacillus)
Genes are placed on KEGG's reference pathway by orthology. The organism may not use every step.
Class: Environmental Information Processing > Signal transduction

[Interactions and regulation (reference wiring, genes placed by orthology)]
* Orthophosphate is linked to CQJ30_13510 [phoR] (relation type not given).
* CQJ30_13510 [phoR] activates CQJ30_13515 [phoB1]/CQJ30_04470 [phoB1] by phosphorylation.
* CQJ30_16405 [degS] activates CQJ30_16400 [degU] by phosphorylation.
* Bacitracin/Ramoplanin A2/Vancomycin is linked to CQJ30_03640 [liaS] (relation type not given).
* CQJ30_03640 [liaS] activates CQJ30_03645 [liaR] by phosphorylation.
* CQJ30_03645 [liaR] induces expression of CQJ30_03625 [liaI], CQJ30_03630 [liaH], CQJ30_03640 [liaS] and CQJ30_03645 [liaR].
* CQJ30_04265 [desK] activates CQJ30_04270 [desR] by phosphorylation.
* CQJ30_04270 [desR] induces expression of CQJ30_04260 [FAD6].
* Oxygen is linked to CQJ30_11595 [resE] (relation type not given).
* CQJ30_11595 [resE] activates CQJ30_11600 [resD] by phosphorylation.
* CQJ30_11600 [resD] induces expression of CQJ30_07635 [COX15].
* CQJ30_18920 [vicK] activates CQJ30_18925 [vicR] by phosphorylation.
* Bacitracin is linked to the complex of CQJ30_15560 [braE] + CQJ30_15555 [braD] (relation type not given).
* rpoN induces expression of CQJ30_13055 [pilA].
* The complex of CQJ30_08355 [cheA] + CQJ30_13380 [mcp] group (CQJ30_13380 [mcp], CQJ30_02445 [mcp], CQJ30_02615 [mcp], CQJ30_07215 [mcp], CQJ30_15570 [mcp], CQJ30_16255 [mcp], CQJ30_16950 [mcp], CQJ30_11965 [mcp], CQJ30_13155 [mcp], CQJ30_18125 [mcp], CQJ30_16640 [mcp]) + CQJ30_11855 [cheW]/CQJ30_08360 [cheW] activates CQJ30_08935 [cheY]/CQJ30_08305 [cheY], CQJ30_08350 [cheB] and CQJ30_07475 [cheV] by phosphorylation.
* CQJ30_08350 [cheB] inhibits CQJ30_13380 [mcp] group by demethylation.
* CQJ30_11340 [cheR] activates CQJ30_13380 [mcp] group by methylation.
* CQJ30_18215 [nisK] activates CQJ30_18220 [nisR] by phosphorylation.
* CQJ30_18220 [nisR] induces expression of CQJ30_18240 [nisA], CQJ30_18235 [lanB], CQJ30_18225 [lanC], CQJ30_18230 [nisT], CQJ30_18215 [nisK], CQJ30_18220 [nisR], CQJ30_18195 [nisI], CQJ30_18210 [nisF], CQJ30_18205 [nisE] and CQJ30_18200 [nisG].
* CQJ30_06250 [kinC] activates spo0A and CQJ30_18190 [spo0F] by phosphorylation.
* CQJ30_18190 [spo0F] activates CQJ30_12945 [spo0B] by phosphorylation.
* CQJ30_12945 [spo0B] activates spo0A by phosphorylation.
* CQJ30_04000 [lytS] activates CQJ30_03995 [lytT] by phosphorylation.
* CQJ30_02865 [yesM] activates CQJ30_02870 [yesN] by phosphorylation.
* flgM inhibits CQJ30_08375 [fliA].
* CQJ30_15560 [braE] activates CQJ30_01525 [braS]/CQJ30_15550 [braS].
* CQJ30_01525 [braS]/CQJ30_15550 [braS] activates CQJ30_01530 [braR]/CQJ30_15545 [braR] by phosphorylation.
* CQJ30_01530 [braR]/CQJ30_15545 [braR] induces expression of CQJ30_15555 [braD], CQJ30_15560 [braE], CQJ30_01535 [bceA] and CQJ30_01540 [bceB].

[Genes]
* CQJ30_13510: PAS domain-containing sensor histidine kinase [K07636; EC 2.7.13.3]
* CQJ30_13515: DNA-binding response regulator [K07658]
* CQJ30_04470: DNA-binding response regulator [K07658]
* CQJ30_05305: phosphate-binding protein [K02040]
* CQJ30_05970: phosphate ABC transporter substrate-binding protein [K02040]
* CQJ30_09085: peptidase S1 [K04771; EC 3.4.21.107]
* CQJ30_16300: flagellin [K02406]
* CQJ30_08375: FliA/WhiG family RNA polymerase sigma factor [K02405]
* CQJ30_13960: motility protein A [K02556]
* CQJ30_10290: flagellar motor protein MotA [K02556]
* CQJ30_09685: transporter [K07793]
* CQJ30_02480: tripartite tricarboxylate transporter TctA family protein [K07793]
* CQJ30_09690: hypothetical protein [K07794]
* CQJ30_09680: transporter [K07795]
* CQJ30_11595: two-component sensor histidine kinase [K07651; EC 2.7.13.3]
* CQJ30_11600: DNA-binding response regulator [K07775]
* CQJ30_07635: heme A synthase [K02259; EC 1.17.99.9]
* CQJ30_18920: cell wall metabolism sensor histidine kinase WalK [K07652; EC 2.7.13.3]
* CQJ30_18925: DNA-binding response regulator [K07668]
* CQJ30_00005: chromosomal replication initiator protein DnaA [K02313]
* CQJ30_01535: ABC transporter ATP-binding protein [K11631]
* CQJ30_01540: ABC transporter permease [K11632]
* CQJ30_15560: cell division protein FtsX [K19084]
* CQJ30_15555: bacteriocin ABC transporter ATP-binding protein [K19083]
* CQJ30_01525: histidine kinase [K19081; EC 2.7.13.3]
* CQJ30_15550: sensor histidine kinase [K19081; EC 2.7.13.3]
* CQJ30_01530: DNA-binding response regulator [K19082]
* CQJ30_15545: DNA-binding response regulator [K19082]
* CQJ30_12650: DNA-binding response regulator [K11634]
* CQJ30_10575: peptidase M15 [K07260; EC 3.4.17.14]
* CQJ30_18215: histidine kinase [K20487; EC 2.7.13.3]
* CQJ30_18220: DNA-binding response regulator [K20488]
* CQJ30_18240: gallidermin/nisin family lantibiotic [K20482]
* CQJ30_18235: lantibiotic biosynthesis protein SpaB [K20483; EC 3.13.2.4]
* CQJ30_18225: lantibiotic biosynthesis protein [K20484; EC 3.13.2.4]
* CQJ30_18230: ABC transporter ATP-binding protein [K20485]
* CQJ30_18195: SpaI [K20489]
* CQJ30_18210: lantibiotic ABC transporter ATP-binding protein [K20490]
* CQJ30_18205: lantibiotic permease [K20491]
* CQJ30_18200: lantibiotic ABC transporter permease [K20492]
* CQJ30_14790: kinase [K06347]
* CQJ30_06250: hypothetical protein [K07698; EC 2.7.13.3]
* CQJ30_18190: two-component system response regulator [K02490]
* CQJ30_12945: sporulation protein [K06375; EC 2.7.-.-]
* spo0A (CQJ30_11945): sporulation transcription factor Spo0A [K07699]
* CQJ30_13570: NAD-dependent malic enzyme [K00027; EC 1.1.1.38]
* CQJ30_04000: sensor histidine kinase [K07704; EC 2.7.13.3]
* CQJ30_03995: DNA-binding response regulator [K07705]
* CQJ30_02405: nitrate reductase subunit alpha [K00370; EC 1.7.5.1, 1.7.99.-]
* narH (CQJ30_02400): nitrate reductase subunit beta [K00371; EC 1.7.5.1, 1.7.99.-]
* narI (CQJ30_02390): respiratory nitrate reductase subunit gamma [K00374; EC 1.7.5.1, 1.7.99.-]
* narJ (CQJ30_02395): nitrate reductase molybdenum cofactor assembly chaperone [K00373]
* csrA (CQJ30_16305): carbon storage regulator [K03563]
* CQJ30_16405: histidine kinase [K07777; EC 2.7.13.3]
* CQJ30_16400: DNA-binding response regulator [K07692]
* CQJ30_04265: sensor histidine kinase [K07778; EC 2.7.13.3]
* CQJ30_04270: DNA-binding response regulator [K07693]
* CQJ30_04260: fatty acid desaturase [K10255; EC 1.14.19.23, 1.14.19.45]
* CQJ30_03640: sensor histidine kinase [K11617; EC 2.7.13.3]
* CQJ30_03645: DNA-binding response regulator [K11618]
* CQJ30_03625: flagellar basal body rod protein [K11619]
* CQJ30_03630: modulator protein [K11620]
* CQJ30_03635: hypothetical protein [K11622]
* CQJ30_15380: pilus assembly protein CpaE [K02282]
* CQJ30_15375: type II secretion system protein E [K02283; EC 7.4.2.8]
* CQJ30_15370: hypothetical protein [K12510]
* CQJ30_15365: pilus assembly protein TadB [K12511]
* glnA (CQJ30_08885): type I glutamate--ammonia ligase [K01915; EC 6.3.1.2]
* CQJ30_14350: succinyl-CoA--3-ketoacid-CoA transferase [K01035; EC 2.8.3.8, 2.8.3.9]
* CQJ30_05610: short-chain fatty acid transporter [K02106]
* CQJ30_14010: acetyl-CoA C-acyltransferase [K00626; EC 2.3.1.9]
* CQJ30_14330: acetyl-CoA C-acyltransferase [K00626; EC 2.3.1.9]
* CQJ30_18285: acetyl-CoA C-acyltransferase [K00626; EC 2.3.1.9]
* rpoN (CQJ30_15860): RNA polymerase sigma-54 factor [K03092]
* CQJ30_13055: prepilin-type cleavage/methylation domain-containing protein [K02650]
* CQJ30_11340: chemotaxis protein CheR [K00575; EC 2.1.1.80]
* CQJ30_13380: chemotaxis protein [K03406]
* CQJ30_02445: hypothetical protein [K03406]
* CQJ30_02615: methyl-accepting chemotaxis protein [K03406]
* CQJ30_07215: methyl-accepting chemotaxis protein [K03406]
* CQJ30_15570: hypothetical protein [K03406]
* CQJ30_16255: methyl-accepting chemotaxis protein [K03406]
* CQJ30_16950: chemotaxis protein [K03406]
* CQJ30_11965: hypothetical protein [K03406]
* CQJ30_13155: hypothetical protein [K03406]
* CQJ30_18125: methyl-accepting chemotaxis protein [K03406]
* CQJ30_16640: methyl-accepting chemotaxis protein [K03406]
* CQJ30_11855: chemotaxis protein CheW [K03408]
* CQJ30_08360: chemotaxis protein CheW [K03408]
* CQJ30_08355: chemotaxis protein CheA [K03407; EC 2.7.13.3]
* CQJ30_08935: two-component system response regulator [K03413]
* CQJ30_08305: two-component system response regulator [K03413]
* CQJ30_08350: chemotaxis response regulator protein-glutamate methylesterase [K03412; EC 3.1.1.61, 3.5.1.44]
* CQJ30_07475: hypothetical protein [K03415]
* CQJ30_02865: sensor histidine kinase [K07718; EC 2.7.13.3]
* CQJ30_02870: DNA-binding response regulator [K07720]
* CQJ30_05250: cytochrome ubiquinol oxidase subunit I [K00425; EC 7.1.1.7]
* CQJ30_05260: cytochrome ubiquinol oxidase subunit I [K00425; EC 7.1.1.7]
* CQJ30_05245: cytochrome D ubiquinol oxidase subunit II [K00426; EC 7.1.1.7]
* cydB (CQJ30_05265): cytochrome d ubiquinol oxidase subunit II [K00426; EC 7.1.1.7]
* CQJ30_04325: low molecular weight phosphotyrosine protein phosphatase [K25307; EC 3.1.3.48]
* CQJ30_06730: UDP-N-acetylglucosamine 2-epimerase (non-hydrolyzing) [K01791; EC 5.1.3.14]
* flgM (CQJ30_16335): flagellar biosynthesis anti-sigma factor FlgM [K02398]
